Aminoacyl-tRNA biosynthesis - Galdieria sulphuraria
KEGG pathway gsl00970
Organism: Galdieria sulphuraria (Eukaryotes > Plants > Red algae > Bangiophyceae)
The steps and any description are KEGG's general ones. This genome's genes are matched to them by orthology.
Class: Genetic Information Processing > Translation

Reactions:
  L-Tyrosine => L-Tyrosyl-tRNA(Tyr). ATP + L-Tyrosine + tRNA(Tyr) <=> AMP + Diphosphate + L-Tyrosyl-tRNA(Tyr) (R02918, EC 6.1.1.1). Catalysed by tyrosyl-tRNA synthetase: Gasu_20480, Gasu_31990.
  L-Alanine => L-Alanyl-tRNA. ATP + L-Alanine + tRNA(Ala) <=> AMP + Diphosphate + L-Alanyl-tRNA (R03038, EC 6.1.1.7). Catalysed by alanyl-tRNA synthetase: Gasu_03470.
  L-Arginine => L-Arginyl-tRNA(Arg). ATP + L-Arginine + tRNA(Arg) <=> AMP + Diphosphate + L-Arginyl-tRNA(Arg) (R03646, EC 6.1.1.19). Catalysed by arginyl-tRNA synthetase: Gasu_09430.
  L-Asparagine => L-Asparaginyl-tRNA(Asn). ATP + L-Asparagine + tRNA(Asn) <=> AMP + Diphosphate + L-Asparaginyl-tRNA(Asn) (R03648, EC 6.1.1.22). Catalysed by asparaginyl-tRNA synthetase: Gasu_07450, Gasu_20800.
  L-Cysteine => L-Cysteinyl-tRNA(Cys). ATP + L-Cysteine + tRNA(Cys) <=> AMP + Diphosphate + L-Cysteinyl-tRNA(Cys) (R03650, EC 6.1.1.16). Catalysed by cysteinyl-tRNA synthetase: Gasu_03080, Gasu_11490, Gasu_12610, Gasu_64260.
  L-Glutamine => Glutaminyl-tRNA. ATP + L-Glutamine + tRNA(Gln) <=> AMP + Diphosphate + Glutaminyl-tRNA (R03652, EC 6.1.1.18). Catalysed by glutaminyl-tRNA synthetase: Gasu_32390.
  Glycine => Glycyl-tRNA(Gly). ATP + Glycine + tRNA(Gly) <=> AMP + Diphosphate + Glycyl-tRNA(Gly) (R03654, EC 6.1.1.14). Catalysed by glycyl-tRNA synthetase: Gasu_19070; glycyl-tRNA synthetase: Gasu_10610.
  L-Histidine => L-Histidyl-tRNA(His). ATP + L-Histidine + tRNA(His) <=> AMP + Diphosphate + L-Histidyl-tRNA(His) (R03655, EC 6.1.1.21). Catalysed by histidyl-tRNA synthetase: Gasu_07290.
  L-Isoleucine => L-Isoleucyl-tRNA(Ile). ATP + L-Isoleucine + tRNA(Ile) <=> AMP + Diphosphate + L-Isoleucyl-tRNA(Ile) (R03656, EC 6.1.1.5). Catalysed by isoleucyl-tRNA synthetase: Gasu_38250, Gasu_48650.
  L-Leucine => L-Leucyl-tRNA. ATP + L-Leucine + tRNA(Leu) <=> AMP + Diphosphate + L-Leucyl-tRNA (R03657, EC 6.1.1.4). Catalysed by leucyl-tRNA synthetase: Gasu_01930, Gasu_58970.
  L-Lysine => L-Lysyl-tRNA. ATP + L-Lysine + tRNA(Lys) <=> AMP + Diphosphate + L-Lysyl-tRNA (R03658, EC 6.1.1.6). Catalysed by lysyl-tRNA synthetase, class II: Gasu_34650, Gasu_45050.
  L-Methionine => L-Methionyl-tRNA. ATP + L-Methionine + tRNA(Met) <=> AMP + Diphosphate + L-Methionyl-tRNA (R03659, EC 6.1.1.10). Catalysed by methionyl-tRNA synthetase: Gasu_19620, Gasu_48340.
  L-Methionyl-tRNA + 10-Formyltetrahydrofolate <=> Tetrahydrofolate + N-Formylmethionyl-tRNA (R03940, EC 2.1.2.9). Catalysed by methionyl-tRNA formyltransferase: Gasu_50410.
  L-Phenylalanine => L-Phenylalanyl-tRNA(Phe). ATP + L-Phenylalanine + tRNA(Phe) <=> AMP + Diphosphate + L-Phenylalanyl-tRNA(Phe) (R03660, EC 6.1.1.20). Catalysed by phenylalanyl-tRNA synthetase alpha chain: Gasu_06390, Gasu_14160; phenylalanyl-tRNA synthetase beta chain: Gasu_22380.
  L-Proline => L-Prolyl-tRNA(Pro). ATP + L-Proline + tRNA(Pro) <=> AMP + Diphosphate + L-Prolyl-tRNA(Pro) (R03661, EC 6.1.1.15). Catalysed by prolyl-tRNA synthetase: Gasu_24190, Gasu_39770.
  L-Serine => L-Seryl-tRNA(Ser). ATP + L-Serine + tRNA(Ser) <=> AMP + Diphosphate + L-Seryl-tRNA(Ser) (R03662, EC 6.1.1.11). Catalysed by seryl-tRNA synthetase: Gasu_28990, Gasu_58440.
  L-Threonine => L-Threonyl-tRNA(Thr). ATP + L-Threonine + tRNA(Thr) <=> AMP + Diphosphate + L-Threonyl-tRNA(Thr) (R03663, EC 6.1.1.3). Catalysed by threonyl-tRNA synthetase: Gasu_06310, Gasu_60560.
  L-Tryptophan => L-Tryptophanyl-tRNA(Trp). ATP + L-Tryptophan + tRNA(Trp) <=> AMP + Diphosphate + L-Tryptophanyl-tRNA(Trp) (R03664, EC 6.1.1.2). Catalysed by tryptophanyl-tRNA synthetase: Gasu_27300, Gasu_45460.
  L-Valine => L-Valyl-tRNA(Val). ATP + L-Valine + tRNA(Val) <=> AMP + Diphosphate + L-Valyl-tRNA(Val) (R03665, EC 6.1.1.9). Catalysed by valyl-tRNA synthetase: Gasu_07730, Gasu_53870, Gasu_62670.
  L-Aspartate => L-Aspartyl-tRNA(Asp). tRNA(Asp) + L-Aspartate + ATP <=> L-Aspartyl-tRNA(Asp) + Diphosphate + AMP (R05577, EC 6.1.1.12). Catalysed by aspartyl-tRNA synthetase: Gasu_29370.
  L-Glutamate => L-Glutamyl-tRNA(Glu). tRNA(Glu) + L-Glutamate + ATP <=> L-Glutamyl-tRNA(Glu) + Diphosphate + AMP (R05578, EC 6.1.1.17). Catalysed by glutamyl-tRNA synthetase: Gasu_18280, Gasu_27890.
  L-Serine => L-Seryl-tRNA(Sec). ATP + L-Serine + tRNA(Sec) <=> AMP + Diphosphate + L-Seryl-tRNA(Sec) (R08218, EC 6.1.1.11). Catalysed by seryl-tRNA synthetase: Gasu_28990, Gasu_58440.
  L-Seryl-tRNA(Sec) => O-Phosphoseryl-tRNA(Sec). L-Seryl-tRNA(Sec) + ATP <=> O-Phosphoseryl-tRNA(Sec) + ADP (R08223, EC 2.7.1.164). Catalysed by O-phosphoseryl-tRNA(Sec) kinase: Gasu_43110.
  O-Phosphoseryl-tRNA(Sec) => L-Selenocysteinyl-tRNA(Sec). O-Phosphoseryl-tRNA(Sec) + Selenophosphoric acid + H2O <=> L-Selenocysteinyl-tRNA(Sec) + 2 Orthophosphate (R08224, EC 2.9.1.2). Catalysed by O-phospho-L-seryl-tRNASec:L-selenocysteinyl-tRNA synthase: Gasu_01910.

Other genes on the map:
  trnA-GGC (JL72_t012): tRNA-Ala [K14218]
  trnA-UGC (JL72_t034): tRNA-Ala [K14218]
  trnA-UGC (JL72_t038): tRNA-Ala [K14218]
  trnR-ACG (JL72_t001): tRNA-Arg [K14219]
  trnR-CCT (JL72_t003): tRNA-Arg [K14219]
  trnR-CCG (JL72_t026): tRNA-Arg [K14219]
  trnR-UCU (JL72_t032): tRNA-Arg [K14219]
  trnN-GUU (JL72_t037): tRNA-Asn [K14220]
  trnD-GUC (JL72_t014): tRNA-Asp [K14221]
  trnC-GCA (JL72_t029): tRNA-Cys [K14222]
  trnQ-UUG (JL72_t002): tRNA-Gln [K14223]
  trnQ (JL72_t03): tRNA-Gln [K14223]
  trnE-UUC (JL72_t023): tRNA-Glu [K14224]
  trnE (JL72_t05): tRNA-Glu [K14224]
  trnG-GCC (JL72_t016): tRNA-Gly [K14225]
  trnG-UCC (JL72_t020): tRNA-Gly [K14225]
  trnH-GUG (JL72_t004): tRNA-His [K14226]
  trnI-GAU (JL72_t033): tRNA-Ile [K14227]
  trnI-GAU (JL72_t039): tRNA-Ile [K14227]
  trnL-CAA (JL72_t019): tRNA-Leu [K14228]
  trnL-CAG (JL72_t021): tRNA-Leu [K14228]
  trnL-GAG (JL72_t025): tRNA-Leu [K14228]
  trnL-TAA (JL72_t028): tRNA-Leu [K14228]
  trnL-UAG (JL72_t036): tRNA-Leu [K14228]
  trnK-UUU (JL72_t022): tRNA-Lys [K14229]
  trnM (JL72_t01): tRNA-Met [K14230]
  trnM-CAU (JL72_t011): tRNA-Met [K14230]
  trnfM-CAU (JL72_t018): tRNA-Met [K14230]
  trnM-CAU (JL72_t027): tRNA-Met [K14230]
  trnfM (JL72_t06): tRNA-Met [K14230]
  trnF-GAA (JL72_t007): tRNA-Phe [K14231]
  trnP (JL72_t02): tRNA-Pro [K14232]
  trnP-UGG (JL72_t024): tRNA-Pro [K14232]
  trnS-GGA (JL72_t006): tRNA-Ser [K14233]
  trnS-GCU (JL72_t013): tRNA-Ser [K14233]
  trnS-CGA (JL72_t015): tRNA-Ser [K14233]
  trnS-UGA (JL72_t017): tRNA-Ser [K14233]
  trnT-GGU (JL72_t010): tRNA-Thr [K14234]
  trnT-UGU (JL72_t030): tRNA-Thr [K14234]
  trnT-CGU (JL72_t035): tRNA-Thr [K14234]
  trnW-CCA (JL72_t005): tRNA-Trp [K14235]
  trnW (JL72_t07): tRNA-Trp [K14235]
  trnY-GUA (JL72_t009): tRNA-Tyr [K14236]
  trnV-GAC (JL72_t008): tRNA-Val [K14237]
  trnV-UAC (JL72_t031): tRNA-Val [K14237]
